# Protein homeostasis > ubiquitin-proteasome system > 26S proteasome > 20S core particle > alpha-type components > component alpha type-7

Organism: Prasinoderma coloniale
Source: MapMan bin assignment (PLAZA 5.0)

Genes assigned to this bin (1):
- PRCOL_00000322

Identifier: 19.2.5.1.1.7
Parent bin: Protein homeostasis > ubiquitin-proteasome system > 26S proteasome > 20S core particle > alpha-type components
